Solute transport > carrier-mediated transport > DMT superfamily > NST-TPT group
Brassica napus, MapMan bin assignment (PLAZA 5.0)

Identifier: 24.2.1.1
Parent bin: Solute transport > carrier-mediated transport > DMT superfamily
Child terms with annotated genes: Solute transport > carrier-mediated transport > DMT superfamily > NST-TPT group > phosphometabolite transporter (TPT/PPT/GPT/XPT) (18); Solute transport > carrier-mediated transport > DMT superfamily > NST-TPT group > nucleotide sugar transporter (UAfT) (27); Solute transport > carrier-mediated transport > DMT superfamily > NST-TPT group > nucleotide sugar transporter (UUAT) (18); Solute transport > carrier-mediated transport > DMT superfamily > NST-TPT group > phosphometabolite transporter (KVAG) (6); Solute transport > carrier-mediated transport > DMT superfamily > NST-TPT group > nucleotide sugar transporter (URGT/UXT) (29); Solute transport > carrier-mediated transport > DMT superfamily > NST-TPT group > nucleotide sugar transporter (GONST1/2/3/4) (16); Solute transport > carrier-mediated transport > DMT superfamily > NST-TPT group > nucleotide sugar transporter (UTR1/5) (19); Solute transport > carrier-mediated transport > DMT superfamily > NST-TPT group > nucleotide sugar transporter (UTR6) (8); Solute transport > carrier-mediated transport > DMT superfamily > NST-TPT group > nucleotide sugar transporter (CSTLP) (7); Solute transport > carrier-mediated transport > DMT superfamily > NST-TPT group > nucleotide sugar transporter (UTR7) (10); Solute transport > carrier-mediated transport > DMT superfamily > NST-TPT group > nucleotide sugar transporter (ROCK) (4)

Solute transport > carrier-mediated transport > DMT superfamily > NST-TPT group > phosphometabolite transporter (TPT/PPT/GPT/XPT) (18):
A01p30710, A02p10020, A02p29670, A03p14410, A03p32490, A06p46170, A08p10040, A10p12090, A10p21780, C01p39080, C02p16640, C02p47070, C03p16780, C03p39570, C07p29290, C08p48130, C09p45300, C09p59540

Solute transport > carrier-mediated transport > DMT superfamily > NST-TPT group > nucleotide sugar transporter (UAfT) (27):
C05p52930 A04p19730 A01p36920 A02p39750 A09p55630 C02p59540 C08p05330 C03p05640 C09p65650 A05p32350 A03p04910 A08p05000 C04p55470 C01p50110 A01p39310 A01p05980 C06p02700 A10p26500 C07p42450 A06p04620 C01p06600 A06p36130 A05p34980 C01p46810 A08p05030
C05p49000 C08p38630

Solute transport > carrier-mediated transport > DMT superfamily > NST-TPT group > nucleotide sugar transporter (UUAT) (18):
A01p41930 A03p01540 A03p02460 A03p37000 A05p38030 A05p38840 A06p09130 A08p32800 A10p30550 A10p31980 C03p02790 C03p44790 C05p10720 C05p56790 C05p57880 C08p15460 C09p71010 C09p72700

Solute transport > carrier-mediated transport > DMT superfamily > NST-TPT group > phosphometabolite transporter (KVAG) (6):
- A07p27910
- A07p43000
- C06p31160
- C08p21140
- C06p51640
- A08p28780

Solute transport > carrier-mediated transport > DMT superfamily > NST-TPT group > nucleotide sugar transporter (URGT/UXT) (29):
- A09p19760
- C03p34780
- C08p50950
- C08p20590
- A05p24070
- C09p25060
- C04p57450
- A10p05440
- C04p25380
- A09p66720
- C04p23210
- A09p32450
- A03p28760
- A08p35860
- C08p02710
- A04p21460
- A06p17140
- C06p50910
- C05p37740
- C06p12070
- A01p00350
- A08p23590
- C01p00500
- A07p18850
- A08p29090
- A07p42350
- C03p77840
- C05p19790
- C05p05020

Solute transport > carrier-mediated transport > DMT superfamily > NST-TPT group > nucleotide sugar transporter (GONST1/2/3/4) (16):
- A02p05950
- A03p09740
- A07p15590
- A07p41960
- A09p18820
- A09p66500
- A10p05860
- A10p19770
- BNapus_Darmor_BZH_scaffold_38p01900
- C03p11320
- C05p05360
- C06p50530
- C07p22940
- C08p50670
- C09p23610
- C09p56090

Solute transport > carrier-mediated transport > DMT superfamily > NST-TPT group > nucleotide sugar transporter (UTR1/5) (19):
A01p14310, A02p06910, A02p33120, A03p11500, A03p53930, A06p10370, A08p32750, A09p62250, A10p16970, C01p17630, C02p12210, C02p50920, C03p13320, C05p12160, C07p52340, C08p15530, C08p45770, C09p34230, C09p52220

Solute transport > carrier-mediated transport > DMT superfamily > NST-TPT group > nucleotide sugar transporter (UTR6) (8):
- A09p51630
- C08p34400
- A03p24140
- C04p33450
- A04p02190
- C04p70210
- C03p28730
- A04p32520

Solute transport > carrier-mediated transport > DMT superfamily > NST-TPT group > nucleotide sugar transporter (CSTLP) (7):
C03p80640, A01p03220, A04p14920, A03p63540, C04p48990, C07p61120, A08p21890

Solute transport > carrier-mediated transport > DMT superfamily > NST-TPT group > nucleotide sugar transporter (UTR7) (10):
C07p59130, A07p05470, C07p08770, A03p61270, A01p06120, A08p18550, C03p87780, C03p87410, A08p18250, A01p06660

Solute transport > carrier-mediated transport > DMT superfamily > NST-TPT group > nucleotide sugar transporter (ROCK) (4):
- A06p31820
- C03p61190
- A09p08910
- C09p10350
